A KEGG organism pathway
Organism: Allosphingosinicella flava (Prokaryotes > Bacteria > Alphaproteobacteria > Allosphingosinicella)
Derived from the reference map by orthology, which does not show that the pathway is active here.

Reaction sequence 1:
1. alpha-D-Glucose => alpha-D-Glucose 6-phosphate. ATP + alpha-D-Glucose <=> ADP + alpha-D-Glucose 6-phosphate (R01786, EC 2.7.1.2). Catalysed by glucokinase: glk (IC614_06270).
2. alpha-D-Glucose 6-phosphate <=> D-Fructose 6-phosphate (R13199, EC 5.3.1.9). Catalysed by glucose-6-phosphate isomerase: pgi (IC614_06060).
3. D-Fructose 6-phosphate => D-Fructose 1,6-bisphosphate. ATP + D-Fructose 6-phosphate <=> ADP + D-Fructose 1,6-bisphosphate (R00756, EC 2.7.1.11). Catalysed by ATP-dependent phosphofructokinase / diphosphate-dependent phosphofructokinase: IC614_09470.
4. D-Fructose 1,6-bisphosphate <=> Glycerone phosphate + D-Glyceraldehyde 3-phosphate (R01068, EC 4.1.2.13). Catalysed by fructose-bisphosphate aldolase, class I: IC614_02510.
5. Glycerone phosphate <=> D-Glyceraldehyde 3-phosphate. D-Glyceraldehyde 3-phosphate <=> Glycerone phosphate (R01015, EC 5.3.1.1). Catalysed by triosephosphate isomerase (TIM): IC614_04635.
6. D-Glyceraldehyde 3-phosphate <=> 3-Phospho-D-glyceroyl phosphate. D-Glyceraldehyde 3-phosphate + Orthophosphate + NAD+ <=> 3-Phospho-D-glyceroyl phosphate + NADH + H+ (R01061, EC 1.2.1.12). Catalysed by glyceraldehyde 3-phosphate dehydrogenase (phosphorylating): gap (IC614_02500).
7. 3-Phospho-D-glyceroyl phosphate <=> 3-Phospho-D-glycerate. ATP + 3-Phospho-D-glycerate <=> ADP + 3-Phospho-D-glyceroyl phosphate (R01512, EC 2.7.2.3). Catalysed by phosphoglycerate kinase: IC614_02505.
8. 3-Phospho-D-glycerate <=> 2-Phospho-D-glycerate. 2-Phospho-D-glycerate <=> 3-Phospho-D-glycerate (R01518, EC 5.4.2.11). Catalysed by 2,3-bisphosphoglycerate-dependent phosphoglycerate mutase: gpmA (IC614_10345).
9. 2-Phospho-D-glycerate <=> Phosphoenolpyruvate. 2-Phospho-D-glycerate <=> Phosphoenolpyruvate + H2O (R00658, EC 4.2.1.11). Catalysed by enolase 1/2/3: eno (IC614_03890).
10. Phosphoenolpyruvate => Pyruvate. ATP + Pyruvate <=> ADP + Phosphoenolpyruvate (R00200, EC 2.7.1.40). Catalysed by pyruvate kinase: pyk (IC614_10385).

Reaction sequence 2:
1. Oxaloacetate => Phosphoenolpyruvate. ATP + Oxaloacetate <=> ADP + Phosphoenolpyruvate + CO2 (R00341, EC 4.1.1.49). Catalysed by phosphoenolpyruvate carboxykinase (ATP): IC614_03345.
2. Phosphoenolpyruvate <=> 2-Phospho-D-glycerate. Reaction R00658 (eno), as in step 9 of reaction sequence 1.
3. 2-Phospho-D-glycerate <=> 3-Phospho-D-glycerate. Reaction R01518 (gpmA), as in step 8 of reaction sequence 1.
4. 3-Phospho-D-glycerate <=> 3-Phospho-D-glyceroyl phosphate. Reaction R01512 (IC614_02505), as in step 7 of reaction sequence 1.
5. 3-Phospho-D-glyceroyl phosphate <=> D-Glyceraldehyde 3-phosphate. Reaction R01061 (gap), as in step 6 of reaction sequence 1.
6. D-Glyceraldehyde 3-phosphate <=> Glycerone phosphate. Reaction R01015 (IC614_04635), as in step 5 of reaction sequence 1.
7. Glycerone phosphate + D-Glyceraldehyde 3-phosphate <=> D-Fructose 1,6-bisphosphate. Reaction R01068 (IC614_02510), as in step 4 of reaction sequence 1.
8. D-Fructose 1,6-bisphosphate => D-Fructose 6-phosphate. D-Fructose 1,6-bisphosphate + H2O <=> D-Fructose 6-phosphate + Orthophosphate (R00762, EC 3.1.3.11). Catalysed by fructose-1,6-bisphosphatase II / sedoheptulose-1,7-bisphosphatase: glpX (IC614_11525).

Reaction sequence 3:
1. Pyruvate + Thiamin diphosphate => 2-(alpha-Hydroxyethyl)thiamine diphosphate. Pyruvate + Thiamin diphosphate <=> 2-(alpha-Hydroxyethyl)thiamine diphosphate + CO2 (R00014, EC 1.2.4.1). Catalysed by pyruvate dehydrogenase E1 component subunit alpha: pdhA (IC614_03875); pyruvate dehydrogenase E1 component subunit beta: IC614_03870; pyruvate dehydrogenase E1 component: IC614_06125.
2. 2-(alpha-Hydroxyethyl)thiamine diphosphate + Enzyme N6-(lipoyl)lysine <=> [Dihydrolipoyllysine-residue acetyltransferase] S-acetyldihydrolipoyllysine + Thiamin diphosphate (R03270, EC 1.2.4.1). Catalysed by pyruvate dehydrogenase E1 component subunit alpha: pdhA; pyruvate dehydrogenase E1 component subunit beta: IC614_03870; pyruvate dehydrogenase E1 component: IC614_06125.
3. [Dihydrolipoyllysine-residue acetyltransferase] S-acetyldihydrolipoyllysine <=> Acetyl-CoA + Enzyme N6-(dihydrolipoyl)lysine. Acetyl-CoA + Enzyme N6-(dihydrolipoyl)lysine <=> CoA + [Dihydrolipoyllysine-residue acetyltransferase] S-acetyldihydrolipoyllysine (R02569, EC 2.3.1.12). Catalysed by pyruvate dehydrogenase E2 component (dihydrolipoyllysine-residue acetyltransferase): IC614_07050.
* Alternative to steps 1-3: Pyruvate => Acetyl-CoA. Pyruvate + CoA + NAD+ <=> Acetyl-CoA + CO2 + NADH + H+ (R00209, EC 1.2.1.104). Catalysed by pyruvate dehydrogenase E1 component subunit alpha: pdhA; pyruvate dehydrogenase E1 component subunit beta: IC614_03870; pyruvate dehydrogenase E1 component: IC614_06125; dihydrolipoyl dehydrogenase: lpdA (IC614_07030), lpdA (IC614_07160); pyruvate dehydrogenase E2 component (dihydrolipoyllysine-residue acetyltransferase): IC614_07050. Alternatively: 2 Reduced ferredoxin + Acetyl-CoA + CO2 + 2 H+ <=> 2 Oxidized ferredoxin + Pyruvate + CoA (R01196, EC 1.2.7.11). Catalysed by 2-oxoglutarate/2-oxoacid ferredoxin oxidoreductase subunit alpha: IC614_01880; 2-oxoglutarate/2-oxoacid ferredoxin oxidoreductase subunit beta: IC614_01885.
4. Enzyme N6-(dihydrolipoyl)lysine <=> Enzyme N6-(lipoyl)lysine. Enzyme N6-(dihydrolipoyl)lysine + NAD+ <=> Enzyme N6-(lipoyl)lysine + NADH + H+ (R07618, EC 1.8.1.4). Catalysed by dihydrolipoyl dehydrogenase: lpdA.

Further reactions:
* alpha-D-Glucose <=> beta-D-Glucose (R01602, EC 5.1.3.3). Catalysed by aldose 1-epimerase: IC614_08280.
* beta-D-Glucose => beta-D-Glucose 6-phosphate. ATP + beta-D-Glucose <=> ADP + beta-D-Glucose 6-phosphate (R01600, EC 2.7.1.2). Catalysed by glucokinase: glk.
* alpha-D-Glucose 6-phosphate <=> beta-D-Glucose 6-phosphate (R02739, EC 5.3.1.9). Catalysed by glucose-6-phosphate isomerase: pgi.
* alpha-D-Glucose 6-phosphate <=> beta-D-Fructose 6-phosphate (R02740, EC 5.3.1.9). Catalysed by glucose-6-phosphate isomerase: pgi.
* D-Fructose 6-phosphate <=> D-Fructose 1,6-bisphosphate. Diphosphate + D-Fructose 6-phosphate <=> Orthophosphate + D-Fructose 1,6-bisphosphate (R00764, EC 2.7.1.90). Catalysed by ATP-dependent phosphofructokinase / diphosphate-dependent phosphofructokinase: IC614_09470.
* Pyruvate <=> Phosphoenolpyruvate. ATP + Pyruvate + H2O <=> AMP + Phosphoenolpyruvate + Orthophosphate (R00199, EC 2.7.9.2). Catalysed by pyruvate, water dikinase: ppsA (IC614_11725).
* Pyruvate <=> Phosphoenolpyruvate. ATP + Pyruvate + Orthophosphate <=> AMP + Phosphoenolpyruvate + Diphosphate (R00206, EC 2.7.9.1). Catalysed by pyruvate, orthophosphate dikinase: IC614_04805.
* Acetate => Acetyl-CoA. ATP + Acetate + CoA <=> AMP + Diphosphate + Acetyl-CoA (R00235, EC 6.2.1.1). Catalysed by acetyl-CoA synthetase: acs (IC614_05990).
* Acetaldehyde <=> Acetate. Acetaldehyde + NAD+ + H2O <=> Acetate + NADH + H+ (R00710, EC 1.2.1.3). Catalysed by aldehyde dehydrogenase (NAD+): IC614_08030.
* Ethanol <=> Acetaldehyde. Ethanol + NADP+ <=> Acetaldehyde + NADPH + H+ (R00746, EC 1.1.1.2). Catalysed by alcohol dehydrogenase (NADP+): IC614_06015.
* Ethanol <=> Acetaldehyde. Ethanol + NAD+ <=> Acetaldehyde + NADH + H+ (R00754, EC 1.1.1.1). Catalysed by S-(hydroxymethyl)glutathione dehydrogenase / alcohol dehydrogenase: IC614_06040; alcohol dehydrogenase, propanol-preferring: IC614_11740.

The pathway described above: Glycolysis / Gluconeogenesis - Allosphingosinicella flava
KEGG pathway sflv00010
Class: Metabolism > Carbohydrate metabolism

Glycolysis is the process of converting glucose into pyruvate and generating small amounts of ATP (energy) and NADH (reducing power). It is a central pathway that produces important precursor metabolites: six-carbon compounds of glucose-6P and fructose-6P and three-carbon compounds of glycerone-P, glyceraldehyde-3P, glycerate-3P, phosphoenolpyruvate, and pyruvate. Acetyl-CoA, another important precursor metabolite, is produced by oxidative decarboxylation of pyruvate. When the enzyme genes of this pathway are examined in completely sequenced genomes, the reaction steps of three-carbon compounds from glycerone-P to pyruvate form a conserved core module, which is found in almost all organisms and which sometimes contains operon structures in bacterial genomes. Gluconeogenesis is a synthesis pathway of glucose from noncarbohydrate precursors. It is essentially a reversal of glycolysis with minor variations of alternative paths.

Modules complete in this genome:
* Glycolysis, core module involving three-carbon compounds (M00002)
* Gluconeogenesis, oxaloacetate => fructose-6P (M00003)
* Glycolysis (Embden-Meyerhof pathway), glucose => pyruvate (M00001)
* Pyruvate oxidation, pyruvate => acetyl-CoA (M00307)
